Organism: Paramuricea clavata. Proteins placed by automatic annotation (unreviewed entries).

Member: glycine hydroxymethyltransferase (EC 2.1.2.1). Genes: PACLA_8A057063 (A0A6S7I4U0), PACLA_8A072399 (A0A7D9HFU7)
  (6R)-5,10-methylene-5,6,7,8-tetrahydrofolate + glycine + H2O = (6S)-5,6,7,8-tetrahydrofolate + L-serine [RHEA:15481]
Member: methylenetetrahydrofolate reductase (NADPH) (EC 1.5.1.53); methylenetetrahydrofolate reductase [NAD(P)H] (EC 1.5.1.20). Genes: PACLA_8A053050 (A0A6S7H3T9), PACLA_8A016730 (A0A6S7I2B8)
  (6S)-5-methyl-5,6,7,8-tetrahydrofolate + NADP(+) = (6R)-5,10-methylene-5,6,7,8-tetrahydrofolate + NADPH + H(+) [RHEA:19817]
Member: methenyltetrahydrofolate cyclohydrolase (EC 3.5.4.9); formate--tetrahydrofolate ligase (EC 6.3.4.3). Genes: PACLA_8A023126 (A0A7D9D779)
  (6R)-5,10-methenyltetrahydrofolate + H2O = (6R)-10-formyltetrahydrofolate + H(+) [RHEA:23700]
  (6S)-5,6,7,8-tetrahydrofolate + formate + ATP = (6R)-10-formyltetrahydrofolate + ADP + phosphate [RHEA:20221]
Other members. Genes: PACLA_8A053050 (A0A7D9HXG4)

Pathway: tetrahydrofolate interconversion (one-carbon metabolism) in Paramuricea clavata.
